Fructose and mannose metabolism - Adlercreutzia hattorii
KEGG pathway ahat00051
Organism: Adlercreutzia hattorii (Prokaryotes > Bacteria > Actinomycetota > Adlercreutzia)
Derived from the reference map by orthology, which does not show that the pathway is active here.
Class: Metabolism > Carbohydrate metabolism

Reactions:
  D-Fructose 1,6-bisphosphate => D-Fructose 6-phosphate. D-Fructose 1,6-bisphosphate + H2O <=> D-Fructose 6-phosphate + Orthophosphate (R00762, EC 3.1.3.11). Catalysed by fructose-1,6-bisphosphatase III: fbp (ADCFC_06390).
  D-Fructose 1,6-bisphosphate <=> D-Glyceraldehyde 3-phosphate. D-Fructose 1,6-bisphosphate <=> Glycerone phosphate + D-Glyceraldehyde 3-phosphate (R01068, EC 4.1.2.13). Catalysed by fructose-bisphosphate aldolase / 6-deoxy-5-ketofructose 1-phosphate synthase: ADCFC_22570.
  D-Glyceraldehyde 3-phosphate <=> Glycerone phosphate (R01015, EC 5.3.1.1). Catalysed by triosephosphate isomerase (TIM): ADCFC_13670.
  D-Fructose 1-phosphate <=> Glycerone phosphate + D-Glyceraldehyde (R02568, EC 4.1.2.13). Catalysed by fructose-bisphosphate aldolase / 6-deoxy-5-ketofructose 1-phosphate synthase: ADCFC_22570.
  L-Rhamnose <=> L-Rhamnulose (R02437, EC 5.3.1.14). Catalysed by L-rhamnose isomerase: rhaA (ADCFC_22140).
  L-Rhamnulose => L-Rhamnulose 1-phosphate. ATP + L-Rhamnulose <=> ADP + L-Rhamnulose 1-phosphate (R03014, EC 2.7.1.5). Catalysed by rhamnulokinase: ADCFC_22150.
  L-Rhamnulose 1-phosphate => (S)-Lactaldehyde + Glycerone phosphate. L-Rhamnulose 1-phosphate <=> Glycerone phosphate + (S)-Lactaldehyde (R02263, EC 4.1.2.19). Catalysed by rhamnulose-1-phosphate aldolase: ADCFC_22130.
  D-Allose 6-phosphate <=> D-Allulose 6-phosphate (R09030, EC 5.3.1.6). Catalysed by ribose 5-phosphate isomerase B: rpiB (ADCFC_16100).
